Siroheme biosynthesis in Mycosarcoma maydis

Class: Porphyrin-containing compound metabolism. Proteins placed by automatic annotation (unreviewed entries).

Sub-pathway: sirohydrochlorin from precorrin-2
Step 1 of 1: precorrin-2 dehydrogenase (EC 1.3.1.76). Genes: UMAG_00458 (A0A0D1E9N3)
  precorrin-2 + NAD(+) = sirohydrochlorin + NADH + 2 H(+) [RHEA:15613]
